A KEGG organism pathway
Organism: Chlamydia poikilotherma (Prokaryotes > Bacteria > Chlamydiota > Chlamydia)
Genes are placed on KEGG's reference pathway by orthology. The organism may not use every step.

[Reactions]
  L-Arginine => Agmatine. L-Arginine <=> Agmatine + CO2 (R00566, EC 4.1.1.19). Catalysed by arginine decarboxylase: aaxB (C834K_0751).
  L-erythro-4-Hydroxyglutamate => (4R)-4-Hydroxy-2-oxoglutarate. L-erythro-4-Hydroxyglutamate + 2-Oxoglutarate <=> (4R)-4-Hydroxy-2-oxoglutarate + L-Glutamate (R05052, EC 2.6.1.1). Catalysed by aspartate aminotransferase: tyrB (C834K_0006).

This pathway is Arginine and proline metabolism - Chlamydia poikilotherma.
KEGG pathway chla00330
Class: Metabolism > Amino acid metabolism
